Organism: Roseivivax marinus TCYB24, genome GCF_022410435.1 (Alphaproteobacteria); 10 of 10 orthologous groups of one pathway present.

- PyrB, Asparta (COG0540; Hte carbamoyltransferase, catalytic subunit): LVO79_RS12535 (WP_043842045.1, 316 aa)
- PyrC, Dihydroorotase (COG0418; EC 3.5.2.3): LVO79_RS06270 (WP_240093710.1, 346 aa)
  (S)-dihydroorotate + H2O = N-carbamoyl-L-aspartate + H(+)
- AllB, Dihydroorotase (COG0044; EC 3.5.2.3): LVO79_RS02030 (WP_043843104.1, 486 aa), LVO79_RS12545 (WP_240092260.1, 436 aa)
  (S)-dihydroorotate + H2O = N-carbamoyl-L-aspartate + H(+)
- PyrD, Dihydroorotate dehydrogenase (COG0167; EC 1.3.5.2): LVO79_RS01540 (WP_240093129.1, 351 aa), LVO79_RS02000 (WP_240093185.1, 435 aa)
  (S)-dihydroorotate + a quinone = orotate + a quinol
- PyrE, Orotate phosphoribosyltransferase (COG0461; EC 2.4.2.10): LVO79_RS06265 (WP_240093709.1, 227 aa)
  orotidine 5'-phosphate + diphosphate = orotate + 5-phospho-alpha-D-ribose 1-diphosphate
- PyrF, Orotidine-5'-phosphate decarboxylase (COG0284; EC 4.1.1.23): LVO79_RS00360 (WP_240092996.1, 232 aa)
  orotidine 5'-phosphate + H(+) = UMP + CO2
- Adk, Adenylate kinase (COG0563; EC 2.7.4.3): LVO79_RS03425 (WP_043845724.1, 214 aa), LVO79_RS15245 (WP_092809486.1, 181 aa)
  AMP + ATP = 2 ADP
- PyrH, Uridylate kinase (COG0528; EC 2.7.4.22): LVO79_RS05350 (WP_043844552.1, 238 aa)
  UMP + ATP = UDP + ADP
- Ndk, Nucleoside diphosphate kinase (COG0105; EC 2.7.4.6): LVO79_RS06805 (WP_092811917.1, 140 aa)
  (1) a ribonucleoside 5'-diphosphate + ATP = a ribonucleoside 5'-triphosphate + ADP. (2) a 2'-deoxyribonucleoside 5'-diphosphate + ATP = a 2'-deoxyribonucleoside 5'-triphosphate + ADP
- PyrG, CTP synthase (UTP-ammonia lyase) (COG0504; EC 6.3.4.2): LVO79_RS13715 (WP_043845566.1, 547 aa)
  UTP + L-glutamine + ATP + H2O = CTP + L-glutamate + ADP + phosphate + 2 H(+)

Pathway or system: Pyrimidine biosynthesis.
